Candidatus Enterococcus lowellii DIV2402
========================================

Carbohydrate-active enzymes of this genome, by CAZy family (locus or protein name [GenBank protein]).
Taxonomy ID: 2230877
Lineage: cellular organisms; Bacteria; Bacillati; Bacillota; Bacilli; Lactobacillales; Enterococcaceae; Enterococcus
Glycoside Hydrolases (GH) in 80 proteins; GlycosylTransferases (GT) in 24 proteins; Polysaccharide Lyases (PL) in 1 proteins; Carbohydrate Esterases (CE) in 2 proteins; Carbohydrate-Binding Modules (CBM) in 10 proteins

GH1
  DOK78_001733 [WYJ77095.1]
  DOK78_001734 (fragment) [WYJ77096.1]
  DOK78_001699 [WYJ77061.1]
  DOK78_000134 [WYJ75559.1]
  DOK78_001473 [WYJ76836.1]
  DOK78_000960 [WYJ76334.1]
  DOK78_002594 [WYJ77954.1]
  DOK78_001463 [WYJ76826.1]
  DOK78_000391 [WYJ75803.1]
  DOK78_001232 [WYJ76599.1]
  DOK78_002855 [WYJ78198.1]
  DOK78_001797 [WYJ77159.1]
  DOK78_002894 [WYJ78237.1]
  DOK78_003124 [WYJ78467.1]
  DOK78_001493 [WYJ76856.1]
  DOK78_001395 [WYJ76759.1]
  DOK78_002593 [WYJ77953.1]
  DOK78_000236 [WYJ75660.1]
  DOK78_002155 (fragment) [WYJ77517.1]
  DOK78_002073 (fragment) [WYJ77435.1]
  DOK78_001169 [WYJ76536.1]
  DOK78_002585 [WYJ77945.1]
  DOK78_001773 [WYJ77135.1]
  DOK78_000138 [WYJ75563.1]
  DOK78_002161 [WYJ77523.1]
  DOK78_001760 [WYJ77122.1]
  DOK78_000304 [WYJ75728.1]
GH2
  DOK78_000665 [WYJ76048.1]
GH3
  DOK78_003013 [WYJ78356.1]
GH4
  DOK78_001394 [WYJ76758.1]
  DOK78_000177 [WYJ75601.1]
  DOK78_000884 [WYJ76258.1]
  DOK78_000862 [WYJ76236.1]
  DOK78_000300 [WYJ75724.1]
GH5
  DOK78_001261 [WYJ76628.1]
GH13
  DOK78_000893 [WYJ76267.1]
  DOK78_000995 [WYJ76369.1]
  DOK78_002097 [WYJ77459.1]
  DOK78_002150 [WYJ77512.1]
  DOK78_000238 [WYJ75662.1]
  DOK78_001717 [WYJ77079.1]
  DOK78_000897 [WYJ76271.1]
  DOK78_000894 [WYJ76268.1]
GH18
  DOK78_002728 [WYJ78072.1]
GH18+CBM5
  DOK78_003060 [WYJ78403.1]
GH20
  DOK78_002893 [WYJ78236.1]
  DOK78_002908 [WYJ78251.1]
GH23
  DOK78_002482 [WYJ77844.1]
GH25
  DOK78_002973 [WYJ78316.1]
  DOK78_001517 [WYJ76880.1]
GH29
  DOK78_002910 [WYJ78253.1]
  DOK78_002896 [WYJ78239.1]
GH32
  DOK78_000895 [WYJ76269.1]
  DOK78_001216 [WYJ76583.1]
  DOK78_000976 [WYJ76350.1]
  DOK78_001276 [WYJ76643.1]
GH36
  DOK78_000888 [WYJ76262.1]
  DOK78_000979 [WYJ76353.1]
GH38
  DOK78_002913 [WYJ78256.1]
GH39
  DOK78_002878 [WYJ78221.1]
GH43
  DOK78_000666 [WYJ76049.1]
GH65
  DOK78_000457 [WYJ75869.1]
  DOK78_000182 [WYJ75606.1]
GH73
  DOK78_001104 [WYJ76472.1]
  DOK78_001993 [WYJ77355.1]
  DOK78_001601 [WYJ76963.1]
GH73+CBM50
  DOK78_001861 [WYJ77223.1]
GH73+CBM50+CBM50+CBM50+CBM50+CBM50+CBM50+CBM50
  DOK78_000211 [WYJ75635.1]
GH92
  DOK78_002916 [WYJ78259.1]
GH125
  DOK78_002914 [WYJ78257.1]
GH170
  DOK78_002985 [WYJ78328.1]
  DOK78_000129 [WYJ75554.1]
  DOK78_002211 [WYJ77573.1]
GHnc
  DOK78_000973 [WYJ76347.1]
  DOK78_002362 [WYJ77724.1]
GT1
  DOK78_002964 [WYJ78307.1]
GT2
  DOK78_002966 [WYJ78309.1]
  DOK78_003061 [WYJ78404.1]
  DOK78_003009 [WYJ78352.1]
  DOK78_001260 [WYJ76627.1]
  DOK78_002994 [WYJ78337.1]
  DOK78_002956 [WYJ78299.1]
  DOK78_001530 [WYJ76893.1]
GT4
  DOK78_002347 [WYJ77709.1]
  DOK78_002991 [WYJ78334.1]
  DOK78_001521 [WYJ76884.1]
  DOK78_002348 [WYJ77710.1]
  DOK78_002993 [WYJ78336.1]
GT5
  DOK78_001583 [WYJ76946.1]
GT8
  DOK78_001120 [WYJ76488.1]
GT26
  DOK78_001520 [WYJ76883.1]
GT28
  DOK78_002769 [WYJ78113.1]
GT35
  DOK78_001584 [WYJ76947.1]
GT51
  DOK78_000201 [WYJ75625.1]
  DOK78_001383 [WYJ76747.1]
  DOK78_001867 [WYJ77229.1]
GT119
  DOK78_000148 [WYJ75573.1]
  DOK78_001632 [WYJ76994.1]
GTnc
  DOK78_000033 [WYJ75458.1]
PLnc
  DOK78_001829 [WYJ77191.1]
CE4
  DOK78_000363 [WYJ75775.1]
CE9
  DOK78_001593 [WYJ76955.1]
CBM34+GH13
  DOK78_001004 [WYJ76378.1]
  DOK78_001000 [WYJ76374.1]
  DOK78_001585 [WYJ76948.1]
CBM48+GH13
  DOK78_001580 [WYJ76943.1]
  DOK78_002692 [WYJ78036.1]
CBM50
  DOK78_002465 [WYJ77827.1]
  DOK78_002183 [WYJ77545.1]